Apoa1
Organism: Mus musculus (translated from human by orthology)
Evidence: text mining, prediction, high-throughput screens or automatic expansion of pathway diagrams; not curated as such by hand
Identifier: Q00623
Protein name: Apolipoprotein A-I

Text-mined or predicted regulation:
1. Pitx2 (Pituitary homeobox 2) induces transcription of Apoa1 [ExTRI; PMID 10866832, 1321332, 7896852, 8175747]
2. Cebpg (CCAAT/enhancer-binding protein gamma) induces transcription of Apoa1 [ExTRI; PMID 15109267, 8175747]
3. Nr1h3 (Oxysterols receptor LXR-alpha) induces transcription of Apoa1 [GEREDB; PMID 11035776, 17026988]
4. Rxra (Retinoic acid receptor RXR-alpha) induces transcription of Apoa1 [ENCODE-proximal, GEREDB; PMID 1321332, 9392425]
5. Ahr induces transcription of Apoa1 [ExTRI; PMID 22727790]
6. Elk3 (ETS domain-containing protein Elk-3) induces transcription of Apoa1 [ExTRI; PMID 9003181]
7. Gata1 (Erythroid transcription factor) induces transcription of Apoa1 [GEREDB; PMID 9507986]
8. Hr induces transcription of Apoa1 [ExTRI; PMID 22727790]
9. Nr1h4 (Bile acid receptor) induces transcription of Apoa1 [ExTRI; PMID 11927623]
10. Nr1i3 (Nuclear receptor subfamily 1 group I member 3) induces transcription of Apoa1 [ExTRI; PMID 18441373]
11. Rarb (Retinoic acid receptor beta) induces transcription of Apoa1 [GEREDB; PMID 9392425]
12. Rora (Nuclear receptor ROR-alpha) induces transcription of Apoa1 [ExTRI; PMID 9278389]
13. Zglp1 (GATA-type zinc finger protein 1) induces transcription of Apoa1 [ExTRI; PMID 22901716]
14. Transcription factors without a cited paper, each regulates transcription of Apoa1: Ar, Ppard, Sp3 [RegNetwork, TRED, DoRothEA confidence D]; Ctcf, Foxp1 [PAZAR, DoRothEA confidence D]; E2f4 [HOCOMOCO, PAZAR, DoRothEA confidence C]; Ep300, Hnf4g [ENCODE-proximal]; Rara [JASPAR, PAZAR, DoRothEA confidence C]
15. Transcription factors without a cited paper, each represses transcription of Apoa1: Nr2f6 [TFactS, TRRD, DoRothEA confidence D]